L-Carnitine Degradation I (SMP0471426)

Organism: Neisseria flavescens SK114
Category: Metabolite Pathway / Metabolic
Propagated by homology from SMP0002051

Summary
L-Carnitine can stimulate anaerobic growth of E.coli when exogenous electron acceptors (i.e. nitrate, etc.) are absent. During anaerobic growth, E.coli can reduce L-carnitine to γ-butyrobetaine by CoA-linked intermediates when carbon and nitrogen are present in the system. Therefore, L-carnitine may act as external electron acceptor for anaerobic growth as well as generation of an osmoprotectant for cell.

Compounds and other labels in the diagram
3-Dehydroxycarnitine; Adenosine monophosphate; Adenosine triphosphate; Coenzyme A; Crotonobetainyl-CoA; diphosphate; L-Carnitine; L-Carnitinyl-CoA; oxidized electron acceptor; reduced electron acceptor; Water; γ-Butyrobetainyl-CoA